suberin monomers biosynthesis

Organism: Nelumbo nucifera
Source: SacredlotusCyc enzyme list, placed on PMN pathways by enzyme name (computationally predicted pathway/genome database)

Identifier: PWY-1121
Pathway class: Metabolic Clusters; Plant Cell Structures
Linked pathways: docosanoyl-CoA -> very long chain fatty acid biosynthesis II; palmitoyl-CoA -> palmitate biosynthesis II (bacteria and plants); oleoyl-CoA -> oleate biosynthesis I (plants); L-phenylalanine -> L-phenylalanine biosynthesis II
Evidence in the reference record: experimental
References: PMID 19525321

Summary (from the reference record of this pathway):
Suberin is a polymeric plant cell wall constituent mainly found in the epidermal tissues of underground plant parts. Suberin consists of two domains, a polyaromatic and a polyaliphatic domain. The polyaromatics are predominately located within the primary cell wall, and the polyaliphatics are located between the primary cell wall and the plasmalemma. The two domains are supposed to be cross-linked. The exact qualitative and quantitative composition of suberin monomers varies in different species. The major monomers found in the potato tuber polyaliphatics are ω-hydroxyacids (mainly 18-hydroxyoleate) and α,ω-diacids (mainly octadecenedioate). The monomers of the polyaromatics are hydroxycinnamic acids and derivatives. N-feruloyltyramine is a major aromatic monomer found in suberized potato tubers. In addition to the aromatics and aliphatics components, glycerol has been reported a major suberin component in potato. The role of glycerol is proposed to interlink aliphatic monomers, and possibly also to link polyaliphatics to polyaromatics, during suberin polymer assembly. The polymerization step of aromatic monomers has been shown to involve a peroxidase reaction. Note that the biosynthesis of suberin aliphatic monomers shares the same upstream reactions with cutin biosynthesis, and the biosynthesis of aromatics shares the same upstream reactions with lignin biosynthesis. Although both suberin and cutin contain aliphatic monomers, suberin differs from cutin by the chain length of aliphatic monomers, which can range from C16 to C32. The pathway depicted here represents the biosynthesis of the major suberin monomers, namely 18-hydroxyoleate, octadecenedioate, and N-feruloyltyramine, characterized in potato, as well as very long chain aliphatic monomers found in many plants.

Steps:
1. L-phenylalanine => trans-cinnamate + ammonium (EC 4.3.1.25, 4.3.1.24; PHENYLALANINE-AMMONIA-LYASE-RXN)
   enzyme: phenylalanine ammonia-lyase, encoded by LOC104598388, LOC104600622, LOC104601277, LOC104595050, LOC104589393
2. H+ + trans-cinnamate + dioxygen + NADPH => H2O + NADP+ + 4-coumarate (EC 1.14.13.11; TRANS-CINNAMATE-4-MONOOXYGENASE-RXN)
   enzyme: cinnamate 4-hydroxylase, encoded by LOC104593756, LOC104601639, LOC104594470
3. H+ + 4-coumarate + NADPH + dioxygen => trans-caffeate + H2O + NADP+ (EC 1.14.14.96; RXN-1103)
   no enzyme is linked to this step in the database
4. trans-caffeate + coenzyme A + ATP => (E)-caffeoyl-CoA + AMP + diphosphate (EC 6.2.1.12; RXN-1126)
   no enzyme is linked to this step in the database
5. S-adenosyl-L-methionine + (E)-caffeoyl-CoA => H+ + feruloyl-CoA + S-adenosyl-L-homocysteine (EC 2.1.1.104; CAFFEOYL-COA-O-METHYLTRANSFERASE-RXN)
   enzyme: caffeoyl-CoA O-methyltransferase, encoded by LOC104601739, LOC104585791, LOC104606654
6. S-adenosyl-L-methionine + trans-caffeate => H+ + ferulate + S-adenosyl-L-homocysteine (EC 2.1.1.68; RXN-1104)
   enzyme: caffeate O-methyltransferase, encoded by LOC104601399, LOC104604834, LOC104590656, LOC104590659, LOC104596816, LOC104585771
   follows step 3
7. ferulate + ATP + coenzyme A => feruloyl-CoA + AMP + diphosphate (EC 6.2.1.34; 6.2.1.34-RXN)
   no enzyme is linked to this step in the database
8. feruloyl-CoA + tyramine => H+ + N-feruloyltyramine + coenzyme A (EC 2.3.1.110; TYRAMINE-N-FERULOYLTRANSFERASE-RXN)
   no enzyme is linked to this step in the database
   follows step 5
9. oleoyl-CoA + H2O => H+ + oleate + coenzyme A (EC 3.1.2.2; RXN-9666)
   no enzyme is linked to this step in the database
10. oleate + dioxygen + a reduced [NADPH-hemoprotein reductase] => 18-hydroxyoleate + an oxidized [NADPH-hemoprotein reductase] + H2O (EC 1.14.14.80; RXN-16400)
   no enzyme is linked to this step in the database
11. 18-hydroxyoleate + NADP+ => 18-oxo-oleate + NADPH + H+ (EC 1.1.1; RXN-16416)
   enzyme: 18-hydroxyoleate dehydrogenase, encoded by LOC104610362, LOC104586630, LOC104600715, LOC104596198, LOC104608328
12. 18-oxo-oleate + NADP+ + H2O => α,ω-9Z-octadecenedioate + NADPH + 2 H+ (EC 1.2.1; RXN-16417)
   no enzyme is linked to this step in the database
13. α,ω-9Z-octadecenedioate + coenzyme A + ATP => ω-carboxy-(9Z)-octadec-9-enoyl-CoA + diphosphate + AMP (EC 6.2.1.3; RXN-16418)
   no enzyme is linked to this step in the database
14. palmitoyl-CoA + H2O => H+ + palmitate + coenzyme A (EC 3.1.2.2; PALMITOYL-COA-HYDROLASE-RXN)
   enzyme: palmitoyl-CoA thioesterase, encoded by LOC104586388, LOC104586819, LOC104593331, LOC104589179
15. palmitate + dioxygen + a reduced [NADPH-hemoprotein reductase] => 16-hydroxypalmitate + an oxidized [NADPH-hemoprotein reductase] + H2O (EC 1.14.14.80; RXN-16398)
   no enzyme is linked to this step in the database
16. 16-hydroxypalmitate + coenzyme A + ATP => 16-hydroxypalmitoyl-CoA + diphosphate + AMP (EC 6.2.1.3; RXN-16389)
   no enzyme is linked to this step in the database
17. docosanoyl-CoA + NADPH + dioxygen + H+ => 22-hydroxy-docosanoyl-CoA + NADP+ + H2O (EC 1.14.13; RXN-12155)
   no enzyme is linked to this step in the database
18. 22-hydroxy-docosanoyl-CoA + NADP+ => 22-oxo-docosanoyl-CoA + NADPH + H+ (EC 1.1.1; RXN-12156)
   no enzyme is linked to this step in the database
19. 22-oxo-docosanoyl-CoA + NADP+ + H2O => 22-carboxy-docosanoyl-CoA + NADPH + 2 H+ (EC 1.2.1; RXN-12157)
   no enzyme is linked to this step in the database

Genes (26): LOC104598388, LOC104600622, LOC104601277, LOC104595050, LOC104589393, LOC104593756, LOC104601639, LOC104594470, LOC104601739, LOC104585791, LOC104606654, LOC104601399, LOC104604834, LOC104590656, LOC104590659, LOC104596816, LOC104585771, LOC104610362, LOC104586630, LOC104600715, LOC104596198, LOC104608328, LOC104586388, LOC104586819, LOC104593331, LOC104589179
